Organism: Rattus norvegicus (translated from human by orthology)
Evidence: text mining, prediction, high-throughput screens or automatic expansion of pathway diagrams; not curated as such by hand

Text-mined or predicted regulation:
Transcription factors without a cited paper, each regulates transcription of [this gene product]: A0A8I5ZMQ8, Fos, Gata2 [PAZAR, DoRothEA confidence D]; Ets1 [RegNetwork, TRED, DoRothEA confidence D]

Target: Magea4
Identifier: A0A8I6AI73